Solute transport > carrier-mediated transport > MFS superfamily > molybdate anion transporter (MOT2)
Erigeron canadensis, MapMan bin assignment (PLAZA 5.0)

Identifier: 24.2.2.15
Parent bin: Solute transport > carrier-mediated transport > MFS superfamily

Genes assigned to this bin (5):
ECA238G3348, ECA240G2146, ECA233G5683, ECA246G3130, ECA234G1761
